Coenzyme A biosynthesis in Marinifilum flexuosum

Class: Cofactor biosynthesis. Proteins placed by automatic annotation (unreviewed entries).

Sub-pathway: CoA from (R)-pantothenate
Step 1 of 5: pantothenate kinase (EC 2.7.1.33). Genes: coaX (BXY64_4008, A0A419WKK8), coaX (BXY64_3833, A0A419WN30)
  (R)-pantothenate + ATP = (R)-4'-phosphopantothenate + ADP + H(+) [RHEA:16373]
Step 3 of 5: phosphopantothenoylcysteine decarboxylase (EC 4.1.1.36); phosphopantothenate--cysteine ligase (CTP) (EC 6.3.2.5). Genes: coaBC (BXY64_1207, A0A419X8Y0)
  N-[(R)-4-phosphopantothenoyl]-L-cysteine + H(+) = (R)-4'-phosphopantetheine + CO2 [RHEA:16793]
  (R)-4'-phosphopantothenate + L-cysteine + CTP = N-[(R)-4-phosphopantothenoyl]-L-cysteine + CMP + diphosphate + H(+) [RHEA:19397]
Step 4 of 5: pantetheine-phosphate adenylyltransferase (EC 2.7.7.3). Genes: coaD (BXY64_0685, A0A419X7N7)
  (R)-4'-phosphopantetheine + ATP + H(+) = 3'-dephospho-CoA + diphosphate [RHEA:19801]
Step 5 of 5: dephospho-CoA kinase (EC 2.7.1.24). Genes: coaE (BXY64_2372, A0A419X3F5)
  3'-dephospho-CoA + ATP = ADP + CoA + H(+) [RHEA:18245]
